Organism: Agitococcus lubricus. Proteins placed by automatic annotation (unreviewed entries).

Sub-pathway: phosphatidylethanolamine from CDP-diacylglycerol
Step 2 of 2: phosphatidylserine decarboxylase (EC 4.1.1.65). Genes: psd (C8N29_11722, A0A2T5IV02)
  a 1,2-diacyl-sn-glycero-3-phospho-L-serine + H(+) = a 1,2-diacyl-sn-glycero-3-phosphoethanolamine + CO2 [RHEA:20828]

Pathway: phosphatidylethanolamine biosynthesis (phospholipid metabolism) in Agitococcus lubricus.
